Organism: Rouxiella badensis. Proteins placed by automatic annotation (unreviewed entries).

Sub-pathway: formate from pyruvate
Step 1 of 1: formate C-acetyltransferase (EC 2.3.1.54). Genes: BS640_13535 (A0A1X0WDY7)
  formate + acetyl-CoA = pyruvate + CoA [RHEA:11844]

Pathway: pyruvate fermentation (fermentation) in Rouxiella badensis.
